# Notch signaling pathway - Megalopta genalis
KEGG pathway mgen04330
Organism: Megalopta genalis (Eukaryotes > Animals > Insects > Hymenoptera)
Derived from the reference map by orthology, which does not show that the pathway is active here.
Class: Environmental Information Processing > Signal transduction

The Notch signaling pathway is an evolutionarily conserved, intercellular signaling mechanism essential for proper embryonic development in all metazoan organisms in the Animal kingdom. The Notch proteins (Notch1-Notch4 in vertebrates) are single-pass receptors that are activated by the Delta (or Delta-like) and Jagged/Serrate families of membrane-bound ligands. They are transported to the plasma membrane as cleaved, but otherwise intact polypeptides. Interaction with ligand leads to two additional proteolytic cleavages that liberate the Notch intracellular domain (NICD) from the plasma membrane. The NICD translocates to the nucleus, where it forms a complex with the DNA binding protein CSL, displacing a histone deacetylase (HDAc)-co-repressor (CoR) complex from CSL. Components of an activation complex, such as MAML1 and histone acetyltransferases (HATs), are recruited to the NICD-CSL complex, leading to the transcriptional activation of Notch target genes.

Interactions and regulation (reference wiring, genes placed by orthology)
- fng activates and inhibits N.
- N activates dx.
- N is linked to Su(H) via Notch intracellular domain.
- Su(H) binds Bx42.
- Su(H) induces expression of Hey.
- Delta activates N.
- Ser activates and inhibits N.
- Tace activates N.
- numb inhibits N.
- The complex of aph-1 + Psn + pen-2 + Nct activates N.
- The complex of Gcn5/117229579 [EP300] + mam activates Su(H).
- dsh inhibits N.
- 117218712 [SPEN] inhibits Su(H).
- The complex of HDAC1 + CtBP inhibits Su(H).
- The complex of HDAC1 + gro/117223057 [GRO]/117223059 [GRO] inhibits Su(H).
- The complex of HDAC1 + 117223817 [CIR] inhibits Su(H).

Genes
- Delta (117229763): neurogenic locus protein delta-like isoform X1 [K06051]
- Ser (117227314): protein jagged-1 [K06052]
- fng (117229939): fringe glycosyltransferase [K05948; EC 2.4.1.222]
- N (117218652): neurogenic locus Notch protein isoform X1 [K02599]
- Su(H) (117219312): suppressor of hairless protein [K06053]
- Hey (117223309): hairy/enhancer-of-split related with YRPW motif protein 1-like [K09091]
- dsh (117222512): segment polarity protein dishevelled homolog DVL-3 isoform X1 [K02353]
- numb (117224961): protein numb isoform X1 [K06057]
- dx (117220082): protein deltex isoform X1 [K06058; EC 2.3.2.27]
- Tace (117227229): ADAM 17-like protease isoform X1 [K06059; EC 3.4.24.86]
- Psn (117221190): presenilin-1 isoform X1 [K04505; EC 3.4.23.-]
- pen-2 (117227385): gamma-secretase subunit pen-2 [K06170]
- Nct (117219827): nicastrin [K06171]
- aph-1 (117226618): gamma-secretase subunit Aph-1 [K06172]
- mam (117218657): neurogenic protein mastermind-like [K06061]
- 117229579: histone acetyltransferase p300 isoform X1 [K04498; EC 2.3.1.48]
- Gcn5 (117227548): histone acetyltransferase KAT2A isoform X1 [K06062; EC 2.3.1.48]
- Bx42 (117224426): puff-specific protein Bx42 [K06063]
- CtBP (117224333): C-terminal-binding protein isoform X1 [K04496; EC 1.1.1.428]
- gro (117218997): protein groucho-like isoform X1 [K04497]
- 117223057: protein groucho-like isoform X1 [K04497]
- 117223059: protein groucho-like isoform X1 [K04497]
- 117223817: LOW QUALITY PROTEIN: corepressor interacting with RBPJ 1-like [K06066]
- 117218712: protein split ends-like isoform X1 [K25100]
- HDAC1 (117220042): histone deacetylase HDAC1 [K06067; EC 3.5.1.98]
